A KEGG organism pathway
Organism: Oceanobacillus zhaokaii (Prokaryotes > Bacteria > Bacilli > Oceanobacillus)
Derived from the reference map by orthology, which does not show that the pathway is active here.

Reaction sequence 1 (genes listed for only part of it)
1) Palmitoyl-CoA => trans-Hexadec-2-enoyl-CoA. Palmitoyl-CoA + FAD <=> trans-Hexadec-2-enoyl-CoA + FADH2 (R01279, EC 1.3.8.7). Catalysed by acyl-CoA dehydrogenase: CUC15_15295, CUC15_15390.
2) trans-Hexadec-2-enoyl-CoA <=> (S)-3-Hydroxyhexadecanoyl-CoA. (S)-3-Hydroxyhexadecanoyl-CoA <=> trans-Hexadec-2-enoyl-CoA + H2O (R04738, EC 4.2.1.17). Catalysed by enoyl-CoA hydratase: CUC15_12145.
3) (S)-3-Hydroxyhexadecanoyl-CoA <=> 3-Oxopalmitoyl-CoA. (S)-3-Hydroxyhexadecanoyl-CoA + NAD+ <=> 3-Oxopalmitoyl-CoA + NADH + H+ (R04737, EC 1.1.1.35). Catalysed by 3-hydroxyacyl-CoA dehydrogenase: CUC15_13545.
4) 3-Oxopalmitoyl-CoA <=> Tetradecanoyl-CoA + Acetyl-CoA. Tetradecanoyl-CoA + Acetyl-CoA <=> CoA + 3-Oxopalmitoyl-CoA (R03991, EC 2.3.1.16). Catalysed by acetyl-CoA acyltransferase: CUC15_13540.
5) Tetradecanoyl-CoA => trans-Tetradec-2-enoyl-CoA. Tetradecanoyl-CoA + FAD <=> trans-Tetradec-2-enoyl-CoA + FADH2 (R03990, EC 1.3.8.7). Catalysed by acyl-CoA dehydrogenase: CUC15_15295, CUC15_15390.
6) trans-Tetradec-2-enoyl-CoA <=> (S)-3-Hydroxytetradecanoyl-CoA. (S)-3-Hydroxytetradecanoyl-CoA <=> trans-Tetradec-2-enoyl-CoA + H2O (R04740, EC 4.2.1.17). Catalysed by enoyl-CoA hydratase: CUC15_12145.
7) (S)-3-Hydroxytetradecanoyl-CoA <=> 3-Oxotetradecanoyl-CoA. (S)-3-Hydroxytetradecanoyl-CoA + NAD+ <=> 3-Oxotetradecanoyl-CoA + NADH (R04739, EC 1.1.1.35). Catalysed by 3-hydroxyacyl-CoA dehydrogenase: CUC15_13545.
8) 3-Oxotetradecanoyl-CoA <=> Lauroyl-CoA + Acetyl-CoA. Lauroyl-CoA + Acetyl-CoA <=> CoA + 3-Oxotetradecanoyl-CoA (R03858, EC 2.3.1.16). Catalysed by acetyl-CoA acyltransferase: CUC15_13540.
9) Lauroyl-CoA => 2-trans-Dodecenoyl-CoA. Lauroyl-CoA + FAD <=> 2-trans-Dodecenoyl-CoA + FADH2 (R03857, EC 1.3.8.7). Catalysed by acyl-CoA dehydrogenase: CUC15_15295, CUC15_15390.
10) 2-trans-Dodecenoyl-CoA <=> (S)-3-Hydroxydodecanoyl-CoA. (S)-3-Hydroxydodecanoyl-CoA <=> 2-trans-Dodecenoyl-CoA + H2O (R04170, EC 4.2.1.17). Catalysed by enoyl-CoA hydratase: CUC15_12145.
11) (S)-3-Hydroxydodecanoyl-CoA <=> 3-Oxododecanoyl-CoA. (S)-3-Hydroxydodecanoyl-CoA + NAD+ <=> 3-Oxododecanoyl-CoA + NADH + H+ (R04741, EC 1.1.1.35). Catalysed by 3-hydroxyacyl-CoA dehydrogenase: CUC15_13545.
12) 3-Oxododecanoyl-CoA <=> Decanoyl-CoA + Acetyl-CoA. Decanoyl-CoA + Acetyl-CoA <=> CoA + 3-Oxododecanoyl-CoA (R04742, EC 2.3.1.16). Catalysed by acetyl-CoA acyltransferase: CUC15_13540.
13) Decanoyl-CoA => trans-Dec-2-enoyl-CoA. Decanoyl-CoA + FAD <=> trans-Dec-2-enoyl-CoA + FADH2 (R04754, EC 1.3.8.7). Catalysed by acyl-CoA dehydrogenase: CUC15_15295, CUC15_15390.
14) trans-Dec-2-enoyl-CoA <=> (S)-Hydroxydecanoyl-CoA. (S)-Hydroxydecanoyl-CoA <=> trans-Dec-2-enoyl-CoA + H2O (R04744, EC 4.2.1.17). Catalysed by enoyl-CoA hydratase: CUC15_12145.
15) (S)-Hydroxydecanoyl-CoA <=> 3-Oxodecanoyl-CoA. (S)-Hydroxydecanoyl-CoA + NAD+ <=> 3-Oxodecanoyl-CoA + NADH + H+ (R04743, EC 1.1.1.35). Catalysed by 3-hydroxyacyl-CoA dehydrogenase: CUC15_13545.
16) 3-Oxodecanoyl-CoA <=> Octanoyl-CoA + Acetyl-CoA. Octanoyl-CoA + Acetyl-CoA <=> CoA + 3-Oxodecanoyl-CoA (R03778, EC 2.3.1.16). Catalysed by acetyl-CoA acyltransferase: CUC15_13540.
17) Octanoyl-CoA => trans-Oct-2-enoyl-CoA. Octanoyl-CoA + FAD <=> trans-Oct-2-enoyl-CoA + FADH2 (R03777, EC 1.3.8.7). Catalysed by acyl-CoA dehydrogenase: CUC15_15295, CUC15_15390.
18) trans-Oct-2-enoyl-CoA <=> (S)-3-Hydroxyoctanoyl-CoA. (S)-3-Hydroxyoctanoyl-CoA <=> trans-Oct-2-enoyl-CoA + H2O (R04746, EC 4.2.1.17). Catalysed by enoyl-CoA hydratase: CUC15_12145.
19) (S)-3-Hydroxyoctanoyl-CoA <=> 3-Oxooctanoyl-CoA. (S)-3-Hydroxyoctanoyl-CoA + NAD+ <=> 3-Oxooctanoyl-CoA + NADH + H+ (R04745, EC 1.1.1.35). Catalysed by 3-hydroxyacyl-CoA dehydrogenase: CUC15_13545.
20) 3-Oxooctanoyl-CoA <=> Hexanoyl-CoA + Acetyl-CoA. Hexanoyl-CoA + Acetyl-CoA <=> CoA + 3-Oxooctanoyl-CoA (R04747, EC 2.3.1.16). Catalysed by acetyl-CoA acyltransferase: CUC15_13540.
21) Hexanoyl-CoA => trans-Hex-2-enoyl-CoA. Hexanoyl-CoA + FAD <=> trans-Hex-2-enoyl-CoA + FADH2 (R04751, EC 1.3.8.1, 1.3.8.7). Catalysed by butyryl-CoA dehydrogenase: CUC15_17670; acyl-CoA dehydrogenase: CUC15_15295, CUC15_15390.
22) trans-Hex-2-enoyl-CoA <=> (S)-Hydroxyhexanoyl-CoA. Reaction R04749. No gene is listed for this step.
23) (S)-Hydroxyhexanoyl-CoA <=> 3-Oxohexanoyl-CoA. (S)-Hydroxyhexanoyl-CoA + NAD+ <=> 3-Oxohexanoyl-CoA + NADH + H+ (R04748, EC 1.1.1.35). Catalysed by 3-hydroxyacyl-CoA dehydrogenase: CUC15_13545.
24) 3-Oxohexanoyl-CoA <=> Butanoyl-CoA + Acetyl-CoA. Acetyl-CoA + Butanoyl-CoA <=> CoA + 3-Oxohexanoyl-CoA (R01177, EC 2.3.1.16, 2.3.1.9). Catalysed by acetyl-CoA C-acetyltransferase: CUC15_13735, CUC15_15275, CUC15_17685; acetyl-CoA acyltransferase: CUC15_13540.
25) Butanoyl-CoA => Crotonoyl-CoA. Butanoyl-CoA + FAD <=> FADH2 + Crotonoyl-CoA (R01175, EC 1.3.8.1, 1.3.8.7). Catalysed by butyryl-CoA dehydrogenase: CUC15_17670; acyl-CoA dehydrogenase: CUC15_15295, CUC15_15390.
26) Crotonoyl-CoA <=> (S)-3-Hydroxybutanoyl-CoA. (S)-3-Hydroxybutanoyl-CoA <=> Crotonoyl-CoA + H2O (R03026, EC 4.2.1.17). Catalysed by enoyl-CoA hydratase: CUC15_12145.
27) (S)-3-Hydroxybutanoyl-CoA <=> Acetoacetyl-CoA. (S)-3-Hydroxybutanoyl-CoA + NAD+ <=> Acetoacetyl-CoA + NADH + H+ (R01975, EC 1.1.1.35). Catalysed by 3-hydroxyacyl-CoA dehydrogenase: CUC15_13545.
28) Acetoacetyl-CoA <=> Acetyl-CoA. 2 Acetyl-CoA <=> CoA + Acetoacetyl-CoA (R00238, EC 2.3.1.16, 2.3.1.9). Catalysed by acetyl-CoA C-acetyltransferase: CUC15_13735, CUC15_15275, CUC15_17685; acetyl-CoA acyltransferase: CUC15_13540.

Further reactions
- Hexadecanoic acid <=> Palmitoyl-CoA. ATP + Hexadecanoic acid + CoA <=> AMP + Palmitoyl-CoA + Diphosphate (R01280, EC 6.2.1.3). Catalysed by long-chain-fatty-acid---CoA ligase: CUC15_12155, CUC15_15345, CUC15_15355.
- Primary alcohol <=> Aldehyde. Primary alcohol + NAD+ <=> Aldehyde + NADH + H+ (R00623, EC 1.1.1.1). Catalysed by S-(hydroxymethyl)glutathione dehydrogenase / alcohol dehydrogenase: CUC15_03610, CUC15_07745, CUC15_13285; alcohol dehydrogenase, propanol-preferring: CUC15_05850.
- Aldehyde <=> Fatty acid. Aldehyde + NAD+ + H2O <=> Fatty acid + NADH + H+ (R00631, EC 1.2.1.3). Catalysed by aldehyde dehydrogenase (NAD+): CUC15_06180, CUC15_10950.
- Oxidized rubredoxin => Reduced rubredoxin. 2 Reduced rubredoxin + NAD+ + H+ <=> 2 Oxidized rubredoxin + NADH (R02000, EC 1.18.1.3). Catalysed by 3-phenylpropionate/trans-cinnamate dioxygenase ferredoxin reductase component: CUC15_04770.

This pathway is Fatty acid degradation - Oceanobacillus zhaokaii.
KEGG pathway ocn00071
Class: Metabolism > Lipid metabolism

Modules complete in this genome
- beta-Oxidation, acyl-CoA synthesis (M00086)
- beta-Oxidation (M00087)
